L-serine biosynthesis in Ruminococcus bovis

Class: Amino-acid biosynthesis. Proteins placed by automatic annotation (unreviewed entries).

Sub-pathway: L-serine from 3-phospho-D-glycerate
Step 2 of 3: phosphoserine transaminase (EC 2.6.1.52). Genes: serC (E5Z56_06300, A0A4P8XV69)
  O-phospho-L-serine + 2-oxoglutarate = 3-phosphooxypyruvate + L-glutamate [RHEA:14329]
  4-(phosphooxy)-L-threonine + 2-oxoglutarate = (R)-3-hydroxy-2-oxo-4-phosphooxybutanoate + L-glutamate [RHEA:16573]
